Chorismate biosynthesis in Apophysomyces ossiformis

Class: Metabolic intermediate biosynthesis. Proteins placed by automatic annotation (unreviewed entries).

Sub-pathway: chorismate from D-erythrose 4-phosphate and phosphoenolpyruvate
Step 1 of 7: 3-deoxy-7-phosphoheptulonate synthase (EC 2.5.1.54). Genes: EC973_008579 (A0A8H7BKV7)
  D-erythrose 4-phosphate + phosphoenolpyruvate + H2O = 7-phospho-2-dehydro-3-deoxy-D-arabino-heptonate + phosphate [RHEA:14717]
Step 6 of 7: 3-phosphoshikimate 1-carboxyvinyltransferase (EC 2.5.1.19); 3-dehydroquinate synthase (EC 4.2.3.4); 3-dehydroquinate dehydratase (EC 4.2.1.10); shikimate dehydrogenase (NADP(+)) (EC 1.1.1.25); shikimate kinase (EC 2.7.1.71). Genes: ARO1 (EC973_006442, A0A8H7BR68)
  3-phosphoshikimate + phosphoenolpyruvate = 5-O-(1-carboxyvinyl)-3-phosphoshikimate + phosphate [RHEA:21256]
  7-phospho-2-dehydro-3-deoxy-D-arabino-heptonate = 3-dehydroquinate + phosphate [RHEA:21968]
  3-dehydroquinate = 3-dehydroshikimate + H2O [RHEA:21096]
  shikimate + NADP(+) = 3-dehydroshikimate + NADPH + H(+) [RHEA:17737]
  shikimate + ATP = 3-phosphoshikimate + ADP + H(+) [RHEA:13121]
Step 7 of 7: chorismate synthase (EC 4.2.3.5). Genes: EC973_001380 (A0A8H7ESS4)
  5-O-(1-carboxyvinyl)-3-phosphoshikimate = chorismate + phosphate [RHEA:21020]
